One subsystem of 2763668.3 (emmamglass/ProbioticsAndWomensHealth), a genome-scale metabolic model of Jutongia huaianensis: 21 reactions and 21 genes.
The model file names no subsystems; reactions are grouped by the subsystem or pathway that their identifiers have in BiGG, VMH, KEGG or MetaCyc, so a group may be only a fragment of its pathway.
Gene identifiers with a prefix, such as thv:ADU37_CDS17790, appear to be sequence matches in KEGG and can belong to other species.

1. adenosylcobyric acid:(R)-1-aminopropan-2-ol ligase (ADP-forming), EC 6.3.1.10
   1-Aminopropan-2-ol + ATP + Adenosylcobyric acid ⇌ Adenosyl cobinamide + ADP + Phosphate + H+  (cytosol)
   Genes: thv:ADU37_CDS17790

2. ATP:cobinamide Cobeta-adenosyltransferase, EC 2.5.1.17
   Cobinamide + ATP ⇌ Triphosphate + Adenosyl cobinamide  (cytosol)
   Genes: ehl:EHLA_2271

3. ATP:cob(I)yrinic acid-a,c-diamide Cobeta-adenosyltransferase, EC 2.5.1.17
   ATP + Cob(I)yrinate diamide ⇌ Adenosyl cobyrinate diamide + Triphosphate  (cytosol)
   Genes: ehl:EHLA_2271

4. Atp:Cob(I)Alamin Co-Beta-Adenosyltransferase, EC 2.5.1.17
   Cbl + ATP ⇌ Calomide + Triphosphate  (cytosol)
   Genes: ehl:EHLA_2271

5. S-Adenosyl-L-Methionine:Cobalt-Precorrin-5B (C1)-Methyltransferase, EC 2.1.1.195
   Cobalt-precorrin 5B + S-Adenosyl-L-methionine ⇌ Cobalt-precorrin 6 + S-Adenosyl-homocysteine + H+  (cytosol)
   Genes: shi:Shel_21220 or fpa:FPR_29210 or pth:PTH_0951

6. Uroporphyrinogen Methyltransferase, EC 2.1.1.107
   2 S-Adenosyl-L-methionine + UroporphyrinogenIII ⇌ 2 S-Adenosyl-homocysteine + H+ + Precorrin 2  (cytosol)
   Genes: bhan:CGC63_07775

7. S-Adenosyl-L-methionine:uroporphyrin-III C-methyltransferase, EC 1.3.1.76
   Precorrin 2 + NAD ⇌ NADH + 2 H+ + Sirohydrochlorin  (cytosol)
   Genes: bprl:CL2_13310

8. Sirohydrochlorin Ferrochelatase, EC 4.99.1.4
   Sirohydrochlorin + Fe2+ ⇌ Siroheme + 2 H+  (cytosol)
   Genes: bprl:CL2_13310

9. Anaerobic Cobalt Chelatase, EC 4.99.1.3
   Co2+ + Sirohydrochlorin ⇌ Cobalt-precorrin 2 + 2 H+  (cytosol)
   Genes: kal:KALB_1452

10. Coproporphyrinogen-Iii:S-Adenosyl-L-Methionine Oxidoreductase(Decarboxylating), EC 1.3.98.3, 1.3.99.22
   CoproporphyrinogenIII + 2 S-Adenosyl-L-methionine ⇌ ProtoporphyrinogenIX + 2 5'-Deoxyadenosine + 2 CO2 + 2 L-Methionine  (cytosol)
   Genes: aft:BBF96_06640 or lua:D4A81_01265 or csr:Cspa_c34350

11. (S)-4-Amino-5-oxopentanoate 4,5-aminomutase, EC 5.4.3.8
   L-Glutamate1-semialdehyde ⇌ 5-Aminolevulinate  (cytosol)
   Genes: cpy:Cphy_1373

12. 5-Aminolevulinate hydro-lyase(adding 5-aminolevulinate and, EC 4.2.1.24
   2 5-Aminolevulinate → Porphobilinogen + 2 H2O + H+  (cytosol)
   Genes: rob:CK5_24640

13. (4-[2-carboxyethyl]-3-[carboxymethyl]pyrrol-2-yl)methyltransferase (hydrolysing), EC 2.5.1.61, 4.3.1.8
   H2O + 4 Porphobilinogen → 4 NH3 + Hydroxymethylbilane  (cytosol)
   Genes: blau:DQQ01_09520

14. Hydroxymethylbilane hydro-lyase(cyclizing), EC 4.2.1.75
   Hydroxymethylbilane ⇌ UroporphyrinogenIII + H2O  (cytosol)
   Genes: bhan:CGC63_07775

15. cob(II)yrinic acid-a,c-diamide:FMN oxidoreductase, EC 1.16.8.1
   FMNH2 + 2 Cob(II)yrinate diamide ⇌ FMN + 2 Cob(I)yrinate diamide + 2 H+  (cytosol)
   Genes: pstg:E8M01_14365

16. Atp-Dependent Ferredoxin:Protochlorophyllide-A 7,8-Oxidoreductase, EC 1.18.-.-, 1.3.7.7
   Protochlorophyllide + H2O + ATP + H+ ⇌ Chlorophyllide + ADP + Phosphate  (cytosol)
   Genes: paa:Paes_2027

17. L-threonine-O-3-phosphate carboxy-lyase, EC 4.1.1.81
   L-Threonine phosphate + H+ → CO2 + (R)-1-Aminopropan-2-yl phosphate  (cytosol)
   Genes: rim:ROI_20630

18. Adenosylcobinamide-Phosphate Synthase, EC 6.3.1.10
   (R)-1-Aminopropan-2-yl phosphate + Adenosylcobyric acid + ATP ⇌ Adenosyl cobinamide phosphate + ADP + Phosphate + H+  (cytosol)
   Genes: thv:ADU37_CDS17790

19. Magnesium-protoporphyrin IX chelatase, EC 6.6.1.1
   Mg + Protoporphyrin + H2O + ATP ⇌ Mg-protoporphyrin IX + ADP + Phosphate + 3 H+  (cytosol)
   Genes: mka:MK0192 or sta:STHERM_c13550

20. CobT, EC 2.4.2.21
   Dimethylbenzimidazole + Nicotinate ribonucleotide ⇌ alpha-Ribazole 5'-phosphate + H+ + Niacin  (cytosol)
   Genes: bpsa:BBU_1201

21. alpha-ribazole 5-phosphate phosphatase, EC 3.1.3.73
   H2O + alpha-Ribazole 5'-phosphate → alpha-Ribazole + Phosphate  (cytosol)
   Genes: thep:DYI95_010310

Genes: thv:ADU37_CDS17790, bprl:CL2_13310, shi:Shel_21220, fpa:FPR_29210, pth:PTH_0951, kal:KALB_1452, aft:BBF96_06640, lua:D4A81_01265, csr:Cspa_c34350, cpy:Cphy_1373, pstg:E8M01_14365, paa:Paes_2027, rim:ROI_20630, bhan:CGC63_07775, mka:MK0192, sta:STHERM_c13550, bpsa:BBU_1201, ehl:EHLA_2271, rob:CK5_24640, thep:DYI95_010310, blau:DQQ01_09520

Subsystem: Porphyrin and chlorophyll metabolism